Organism: Solanum lycopersicum
Source: MapMan bin assignment (MapMan store resource 539)

Genes assigned to this bin (1):
- LOC101251070 (uncharacterized protein C630.12)

MapMan bin: Protein modification > lipidation > glycophosphatidylinositol (GPI) anchor addition > GPI remodeling > ethanolamine phosphate transferase (PGAP5)
Identifier: 18.3.4.3.1
Parent bin: Protein modification > lipidation > glycophosphatidylinositol (GPI) anchor addition > GPI remodeling
